IMP biosynthesis via salvage pathway in Roseobacter cerasinus

Class: Purine metabolism. Proteins placed by automatic annotation (unreviewed entries).

Sub-pathway: IMP from hypoxanthine
Step 1 of 1: hypoxanthine phosphoribosyltransferase (EC 2.4.2.8). Genes: hpt (So717_19190, A0A640VVA3)
  IMP + diphosphate = hypoxanthine + 5-phospho-alpha-D-ribose 1-diphosphate [RHEA:17973]
  GMP + diphosphate = guanine + 5-phospho-alpha-D-ribose 1-diphosphate [RHEA:25424]
